Peptidoglycan recycling in Nitrospirillum viridazoti CBAmc

Class: Cell wall biogenesis. Proteins placed by automatic annotation (unreviewed entries).

Member: anhydro-N-acetylmuramic acid kinase (EC 2.7.1.170). Genes: anmK (Y958_27250, A0A248K0U4)
  1,6-anhydro-N-acetyl-beta-muramate + ATP + H2O = N-acetyl-D-muramate 6-phosphate + ADP + H(+) [RHEA:24952]
